Organism: Thermocrinis minervae. Proteins placed by automatic annotation (unreviewed entries).

Sub-pathway: spermidine from putrescine
Step 1 of 1: spermidine synthase (EC 2.5.1.16). Genes: speE (SAMN05444391_1260, A0A1M6T1S8)
  S-adenosyl 3-(methylsulfanyl)propylamine + putrescine = S-methyl-5'-thioadenosine + spermidine + H(+) [RHEA:12721]

Pathway: spermidine biosynthesis (amine and polyamine biosynthesis) in Thermocrinis minervae.
